# Carbapenem biosynthesis - Mycobacterium hainanense
KEGG pathway mhaf00332
Organism: Mycobacterium hainanense (Prokaryotes > Bacteria > Actinomycetota > Mycobacterium)
The steps and any description are KEGG's general ones. This genome's genes are matched to them by orthology.
Only part of this genome's gene assignments is listed here.
Class: Metabolism > Biosynthesis of other secondary metabolites

Carbapenems are broad-spectrum beta-lactam antibiotics, which are often considered as the antibiotics of last resort. A naturally occurring carbapenem, thienamycin, was first discovered in Streptomyces cattleya. This diagram shows how a simple carbapenem, carbapenem-3-carboxylate, is synthesized from malonyl-CoA and pyrroline-5-carboxylate. For structurally complex carbapenems, such as thienamycin, olivanic acid, epi-thienamycin and carbapenems of the OA-6129 group, uncertainty remains about the mechanism and timing for the inversion of the C-5 carbapenam bridgehead, the desaturation of the C-2/C-3 bond and the attachment of the C-2 and C-6 side chains.

## Reactions
- L-Glutamate => L-Glutamyl 5-phosphate. ATP + L-Glutamate <=> ADP + L-Glutamyl 5-phosphate (R00239, EC 2.7.2.11). Catalysed by glutamate 5-kinase: proB (ACEL92_08860).
